One subsystem of Path2Models BMID000000141917, a genome-scale metabolic model of Thermoanaerobacter sp. (strain X514): 27 reactions and 48 genes.
The model assigns no subsystems; reactions are grouped by the KEGG pathway of their KEGG reaction, so a group may be only a fragment of its pathway. Arrows are two-way because the pipeline did not curate directions.

- D-fructofuranose 1,6-bisphosphate(4-) <=> D-glyceraldehyde 3-phosphate + glycerone phosphate in the intracellular. D-fructose-1,6-bisphosphate D-glyceraldehyde-3-phosphate-lyase (glycerone-phosphate-forming) (EC 4.1.2.13), encoded by Teth514_0088 or Teth514_1918 or MetaCyc_GHCK_96_MONOMER or MetaCyc_GHCK_1964_MONOMER. KEGG R01068, R01070.
- pyruvate + D-glyceraldehyde 3-phosphate <=> 2-dehydro-3-deoxy-6-phosphonato-D-gluconate(3-) in the intracellular. 2-dehydro-3-deoxy-D-gluconate-6-phosphate D-glyceraldehyde-3-phosphate-lyase (EC 4.1.2.-, 4.1.2.14), encoded by Teth514_0129 or Teth514_0137 or MetaCyc_GHCK_137_MONOMER or MetaCyc_GHCK_145_MONOMER. KEGG R05605.
- H2O + 2-dehydro-3-deoxy-6-phosphonato-D-gluconate(3-) <=> 6-phosphonatooxy-D-gluconate in the intracellular. 6-Phospho-D-gluconate hydro-lyase(2-dehydro-3-deoxy-6-phospho-D-gluconate-forming) (EC 4.2.1.12), encoded by MetaCyc_GHCK_18_MONOMER. KEGG R02036.
- CO(2) + D-ribulose 5-phosphate(2-) + NADPH <=> 6-phosphonatooxy-D-gluconate + NADP(+) in the intracellular. 6-phospho-D-gluconate:NADP+ 2-oxidoreductase (decarboxylating) (EC 1.1.1.-, 1.1.1.44), encoded by Teth514_0139 or Teth514_1081 or Teth514_1416 or MetaCyc_GHCK_1115_MONOMER or MetaCyc_GHCK_1455_MONOMER or MetaCyc_GHCK_147_MONOMER. KEGG R01528.
- H(+) + 6-phosphonatooxy-D-gluconate + ADP <=> ATP + D-gluconate in the intracellular. ATP:D-Gluconate 6-phosphotransferase (EC 2.7.1.12), encoded by Teth514_1084. KEGG R01737.
- H2O + 6-O-phosphono-D-glucono-1,5-lactone <=> H(+) + 6-phosphonatooxy-D-gluconate in the intracellular. 6-Phospho-D-glucono-1,5-lactone lactonohydrolase (EC 3.1.1.31), encoded by MetaCyc_GHCK_1456_MONOMER. KEGG R02035.
- H(+) + 6-O-phosphono-D-glucono-1,5-lactone + NADPH <=> NADP(+) + beta-D-glucose 6-phosphate(2-) in the intracellular. D-glucose-6-phosphate:NADP+ 1-oxidoreductase (EC 1.1.1.49), encoded by Teth514_1417 or MetaCyc_GHCK_1456_MONOMER. KEGG R00835, R02736.
- alpha-D-glucose 6-phosphate(2-) <=> beta-D-glucose 6-phosphate(2-) in the intracellular. alpha-D-Glucose 6-phosphate ketol-isomerase (EC 5.1.3.15, 5.3.1.9), encoded by Teth514_1208. KEGG R02739.
- H2O + NADP(+) + D-glyceraldehyde 3-phosphate <=> 2 H(+) + 3-phospho-D-glycerate + NADPH in the intracellular. D-glyceraldehyde 3-phosphate:NADP+ oxidoreductase (EC 1.2.1.9), encoded by Teth514_1380. KEGG R01058.
- H(+) + 2-dehydro-3-deoxy-6-phosphonato-D-gluconate(3-) + ADP <=> ATP + 2-dehydro-3-deoxy-D-gluconate in the intracellular. ATP:2-dehydro-3-deoxy-D-gluconate 6-phosphotransferase (EC 2.7.1.45), encoded by MetaCyc_GHCK_1153_MONOMER. KEGG R01541.
- D-glyceraldehyde 3-phosphate + acetaldehyde <=> 2-deoxy-D-ribofuranose 5-phosphate(2-) in the intracellular. 2-deoxy-D-ribose-5-phosphate acetaldehyde-lyase (D-glyceraldehyde-3-phosphate-forming) (EC 4.1.2.4), encoded by Teth514_1345 or MetaCyc_GHCK_1382_MONOMER. KEGG R01066.
- H(+) + 2-deoxy-D-ribofuranose 5-phosphate(2-) + ADP <=> ATP + Deoxyribose in the intracellular. R02750 (EC 2.7.1.15), encoded by Teth514_0162. KEGG R02750.
- 2-deoxy-alpha-D-ribose 1-phosphate(2-) <=> 2-deoxy-D-ribofuranose 5-phosphate(2-) in the intracellular. 2-deoxy-D-ribose 1-phosphate 1,5-phosphomutase (EC 5.4.2.7), encoded by Teth514_0408 or MetaCyc_GHCK_189_MONOMER or MetaCyc_GHCK_414_MONOMER. KEGG R02749.
- sedoheptulose 7-phosphate(2-) + D-glyceraldehyde 3-phosphate <=> D-xylulose 5-phosphate(2-) + D-ribose 5-phosphate in the intracellular. Sedoheptulose-7-phosphate:D-glyceraldehyde-3-phosphate glycolaldehyde transferase (EC 2.2.1.1), encoded by Teth514_0968 or Teth514_0969 or Teth514_1923 or Teth514_1924. KEGG R01641.
- H(+) + AMP + 5-phosphoribosyl diphosphate <=> ATP + D-ribose 5-phosphate in the intracellular. ATP:D-ribose-5-phosphate diphosphotransferase (EC 2.7.6.1), encoded by Teth514_0587 or MetaCyc_GHCK_606_MONOMER. KEGG R01049.
- alpha-D-ribose 1-phosphate(2-) <=> D-ribose 5-phosphate in the intracellular. D-Ribose 1,5-phosphomutase (EC 5.4.2.2, 5.4.2.7), encoded by Teth514_0408 or Teth514_2238 or MetaCyc_GHCK_189_MONOMER or MetaCyc_GHCK_414_MONOMER. KEGG R01057.
- H(+) + ADP + D-ribose 5-phosphate <=> ATP + beta-D-ribose in the intracellular. ATP:D-ribose 5-phosphotransferase (EC 2.7.1.15), encoded by Teth514_0162. KEGG R01051.
- D-ribulose 5-phosphate(2-) <=> D-ribose 5-phosphate in the intracellular. D-ribose-5-phosphate aldose-ketose-isomerase (EC 5.3.1.20, 5.3.1.6), encoded by Teth514_0098 or Teth514_1922. KEGG R01056.
- D-xylulose 5-phosphate(2-) <=> D-ribulose 5-phosphate(2-) in the intracellular. D-Ribulose-5-phosphate 3-epimerase (EC 5.1.3.1), encoded by Teth514_1747 or MetaCyc_GHCK_1786_MONOMER. KEGG R01529.
- D-xylulose 5-phosphate(2-) + D-erythrose 4-phosphate(2-) <=> D-glyceraldehyde 3-phosphate + beta-D-fructofuranose 6-phosphate(2-) in the intracellular. D-Fructose 6-phosphate:D-glyceraldehyde-3-phosphate glycolaldehyde transferase (EC 2.2.1.1), encoded by Teth514_0968 or Teth514_0969 or Teth514_1923 or Teth514_1924. KEGG R01067, R01830.
- D-erythrose 4-phosphate(2-) + beta-D-fructofuranose 6-phosphate(2-) <=> sedoheptulose 7-phosphate(2-) + D-glyceraldehyde 3-phosphate in the intracellular. sedoheptulose-7-phosphate:D-glyceraldehyde-3-phosphate glyceronetransferase (EC 2.2.1.2), encoded by Teth514_1110 or Teth514_1925 or MetaCyc_GHCK_1971_MONOMER or MetaCyc_GHCK_1144_MONOMER. KEGG R01827, R08575.
- H2O + acetyl phosphate(2-) + D-glyceraldehyde 3-phosphate <=> D-xylulose 5-phosphate(2-) + phosphate in the intracellular. D-Xylulose 5-phosphate D-glyceraldehyde-3-phosphate-lyase (adding phosphate; acetyl-phosphate-forming) (EC 4.1.2.22, 4.1.2.9), no gene assigned. KEGG R01621.
- H(+) + D-fructofuranose 1,6-bisphosphate(4-) + ADP <=> ATP + beta-D-fructofuranose 6-phosphate(2-) in the intracellular. ATP:D-fructose-6-phosphate 1-phosphotransferase (EC 2.7.1.11), encoded by Teth514_0971 or Teth514_1194 or MetaCyc_GHCK_1005_MONOMER or MetaCyc_GHCK_1228_MONOMER. KEGG R00756, R04779.
- beta-D-fructofuranose 6-phosphate(2-) <=> alpha-D-glucose 6-phosphate(2-) in the intracellular. alpha-D-Glucose 6-phosphate ketol-isomerase (EC 5.3.1.9), encoded by Teth514_1208 or MetaCyc_GHCK_1242_MONOMER. KEGG R02740.
- H2O + D-fructofuranose 1,6-bisphosphate(4-) <=> beta-D-fructofuranose 6-phosphate(2-) + phosphate in the intracellular. D-Fructose-1,6-bisphosphate 1-phosphohydrolase (EC 3.1.3.11), encoded by Teth514_0971 or Teth514_1194 or MetaCyc_GHCK_1336_MONOMER. KEGG R00762, R04780.
- H(+) + AMP + D-fructofuranose 1,6-bisphosphate(4-) <=> ADP + beta-D-fructofuranose 6-phosphate(2-) in the intracellular. ADP:D-fructose-6-phosphate 1-phosphotransferase (EC 2.7.1.146), encoded by Teth514_0971 or Teth514_1194. KEGG R05805, R09084.
- H(+) + reduced ferredoxin + D-glycerate <=> oxidized ferredoxin + H2O + D-glyceraldehyde in the intracellular. glyceraldehyde ferredoxin oxidoreductase (EC 1.2.7.5), encoded by Teth514_1380. KEGG R08571.

Genes: Teth514_0088, Teth514_1918, MetaCyc_GHCK_96_MONOMER, MetaCyc_GHCK_1964_MONOMER, Teth514_0971, Teth514_1194, MetaCyc_GHCK_1005_MONOMER, MetaCyc_GHCK_1228_MONOMER, Teth514_1208, MetaCyc_GHCK_1242_MONOMER, Teth514_0129, Teth514_0137, MetaCyc_GHCK_137_MONOMER, MetaCyc_GHCK_145_MONOMER, Teth514_0162, Teth514_0408, MetaCyc_GHCK_189_MONOMER, MetaCyc_GHCK_414_MONOMER, Teth514_1345, MetaCyc_GHCK_1382_MONOMER, Teth514_0587, MetaCyc_GHCK_606_MONOMER, Teth514_2238, Teth514_0968, Teth514_0969, Teth514_1923, Teth514_1924, Teth514_0098, Teth514_1922, Teth514_1747, MetaCyc_GHCK_1786_MONOMER, Teth514_0139, Teth514_1081, Teth514_1416, MetaCyc_GHCK_1115_MONOMER, MetaCyc_GHCK_1455_MONOMER, MetaCyc_GHCK_147_MONOMER, Teth514_1417, MetaCyc_GHCK_1456_MONOMER, Teth514_1084, Teth514_1110, Teth514_1925, MetaCyc_GHCK_1971_MONOMER, MetaCyc_GHCK_1144_MONOMER, Teth514_1380, MetaCyc_GHCK_1336_MONOMER, MetaCyc_GHCK_18_MONOMER, MetaCyc_GHCK_1153_MONOMER

Subsystem: Pentose phosphate pathway